# Selenocompound metabolism - Chania multitudinisentens
KEGG pathway sfo00450
Organism: Chania multitudinisentens (Prokaryotes > Bacteria > Enterobacteria > Chania)
Projected from a reference pathway through KEGG orthologs, so not all of it need apply to this organism.
Class: Metabolism > Metabolism of other amino acids

Reactions:
* L-Selenocysteine => L-Alanine + Hydrogen selenide. L-Selenocysteine + Reduced acceptor <=> Hydrogen selenide + L-Alanine + Acceptor (R03599, EC 4.4.1.16). Catalysed by cysteine desulfurase / selenocysteine lyase: Z042_24240.
* Hydrogen selenide => Selenophosphoric acid. ATP + Hydrogen selenide + H2O <=> AMP + Selenophosphoric acid + Orthophosphate (R03595, EC 2.7.9.3). Catalysed by selenide, water dikinase: Z042_00500.
* L-Seryl-tRNA(Sec) + Selenophosphoric acid => L-Selenocysteinyl-tRNA(Sec). L-Seryl-tRNA(Sec) + Selenophosphoric acid <=> L-Selenocysteinyl-tRNA(Sec) + Orthophosphate (R08219, EC 2.9.1.1). Catalysed by L-seryl-tRNA(Ser) seleniumtransferase: Z042_12280, Z042_25560.
* Selenate => Adenylyl selenate. ATP + Selenate <=> Diphosphate + Adenylyl selenate (R04929, EC 2.7.7.4). Catalysed by sulfate adenylyltransferase subunit 1: cysN (Z042_17930); sulfate adenylyltransferase subunit 2: Z042_17925.
* Se-Methyl-L-selenocysteine => Methaneselenol. Se-Methyl-L-selenocysteine + H2O <=> Pyruvate + Ammonia + Methaneselenol (R09366, EC 4.4.1.1). Catalysed by cystathionine gamma-lyase: Z042_12310.
* L-Selenocysteine => L-Selenocystathionine. O-Phosphorylhomoserine + L-Selenocysteine <=> L-Selenocystathionine + Orthophosphate (R04944, EC 2.5.1.48). Catalysed by cystathionine gamma-synthase: Z042_11215.
* L-Selenocystathionine => Selenohomocysteine. L-Selenocystathionine + H2O <=> Selenohomocysteine + Ammonia + Pyruvate (R04941, EC 4.4.1.13). Catalysed by cysteine-S-conjugate beta-lyase: Z042_08060, Z042_15280; cysteine-S-conjugate beta-lyase: Z042_00845, Z042_24575.
* Selenohomocysteine => L-Selenomethionine. Selenohomocysteine + 5-Methyltetrahydropteroyltri-L-glutamate <=> L-Selenomethionine + Tetrahydropteroyltri-L-glutamate (R09365, EC 2.1.1.13, 2.1.1.14). Catalysed by 5-methyltetrahydrofolate--homocysteine methyltransferase: metH (Z042_09725); 5-methyltetrahydropteroyltriglutamate--homocysteine methyltransferase: Z042_13255.
* L-Selenomethionine => Methaneselenol. L-Selenomethionine + H2O <=> Methaneselenol + Ammonia + 2-Oxobutanoate (R04770, EC 4.4.1.1). Catalysed by cystathionine gamma-lyase: Z042_12310.
* L-Selenomethionine => Selenomethionyl-tRNA(Met). ATP + L-Selenomethionine + tRNA(Met) <=> AMP + Diphosphate + Selenomethionyl-tRNA(Met) (R04773, EC 6.1.1.10). Catalysed by methionyl-tRNA synthetase: metG (Z042_21125).
* L-Selenocysteine => L-Selenocystathionine. O-Succinyl-L-homoserine + L-Selenocysteine <=> L-Selenocystathionine + Succinate (R04946, EC 2.5.1.48). Catalysed by cystathionine gamma-synthase: Z042_11215.
* Selenate => Selenite. Selenite + H2O + Ferricytochrome c <=> Selenate + Ferrocytochrome c (R07229, EC 1.97.1.9). Catalysed by Tat-targeted selenate reductase subunit YnfF: Z042_01830; putative selenate reductase: Z042_06485.
* Selenite => Hydrogen selenide. Hydrogen selenide + 3 NADP+ + 3 H2O <=> Selenite + 3 NADPH + 5 H+ (R03596, EC 1.8.1.9). Catalysed by thioredoxin reductase (NADPH): Z042_21750.
* Methylselenic acid => Methaneselenol. 2 NADPH + 2 H+ + Methylselenic acid <=> 2 NADP+ + 2 H2O + Methaneselenol (R09372, EC 1.8.1.9). Catalysed by thioredoxin reductase (NADPH): Z042_21750.
